Organism: Chenopodium quinoa
Source: MapMan bin assignment (PLAZA 5.0)

TREX/THO trafficking complex (33):
- AUR62001823
- AUR62002917
- AUR62005241
- AUR62009610
- AUR62010847
- AUR62011091
- AUR62012405
- AUR62017780
- AUR62019846
- AUR62031501
- AUR62033702
- AUR62033933
- AUR62034266
- AUR62034269
- AUR62036785
- AUR62038817
- AUR62040509
- LOC110681877 (zinc finger CCCH domain-containing protein 17-like)
- LOC110683044 (THO complex subunit 6-like)
- LOC110683459 (SMR domain-containing protein At5g58720-like)
- LOC110685482 (THO complex subunit 5A-like)
- LOC110688264 (SMR domain-containing protein At5g58720-like)
- LOC110691260 (THO complex subunit 4D-like)
- LOC110693258 (putative nuclear RNA export factor SDE5)
- LOC110693608 (putative nuclear RNA export factor SDE5)
- LOC110694261 (THO complex subunit 2-like)
- LOC110706898 (putative nuclear RNA export factor SDE5)
- LOC110712737 (THO complex subunit 2-like)
- LOC110716744 (THO complex subunit 3)
- LOC110717045 (THO complex subunit 3-like)
- LOC110729154 (zinc finger CCCH domain-containing protein 32-like)
- LOC110736812 (THO complex subunit 7A-like)
- LOC110739174 (protein MODIFIER OF SNC1 11-like)

TREX-2 trafficking complex (15):
AUR62000553, AUR62006905, AUR62030984, AUR62036487, AUR62041643, LOC110684706, LOC110689802, LOC110696938, LOC110700049, LOC110700411, LOC110700623, LOC110712931, LOC110716922, LOC110733050, LOC110734303

Remodeling (6):
LOC110712599, AUR62005511, AUR62015878, LOC110720890, LOC110734682, AUR62040191

MapMan bin: RNA processing > messenger ribonucleoparticle (mRNP) export
Identifier: 16.10
Parent bin: RNA processing
Child terms with annotated genes: RNA processing > messenger ribonucleoparticle (mRNP) export > TREX/THO mRNP trafficking complex (33); RNA processing > messenger ribonucleoparticle (mRNP) export > TREX-2 mRNP trafficking complex (15); RNA processing > messenger ribonucleoparticle (mRNP) export > mRNP remodeling (6)
